One subsystem of EMBL GEMs Mycoplasma yeatsii GM274B, a genome-scale metabolic model of Mycoplasma yeatsii GM274B: 13 reactions and 15 genes.
The model file names no subsystems; reactions are grouped by the subsystem or pathway that their identifiers have in BiGG, VMH, KEGG or MetaCyc, so a group may be only a fragment of its pathway.

reaction | equation | compartment | EC | gene rule | PMID
Enolase | D-Glycerate 2-phosphate <=> H2O + Phosphoenolpyruvate | cytosol | 4.2.1.11 | WP_042733386.1 | -
Pyruvate kinase | ADP + H+ + Phosphoenolpyruvate => ATP + Pyruvate | cytosol | 2.7.1.40 | WP_042733473.1 | -
L-lactate dehydrogenase | L-Lactate + NAD+ <=> H+ + NADH + Pyruvate | cytosol | 1.1.1.27 | WP_042733080.1 | -
Pyruvate dehydrogenase | CoA + NAD+ + Pyruvate => Acetyl-CoA + CO2 + NADH | cytosol | 2.3.1.12 | (WP_004430218.1 and WP_042733353.1 and WP_042733354.1) or (WP_004430214.1 and WP_004430218.1 and WP_042733353.1 and WP_042733354.1) | -
Glucose 6 phosphate isomerase | Beta D glucose 6 phosphate <=> D-Fructose 6-phosphate | cytosol | 5.3.1.9 | - | -
Phosphofructokinase | ATP + D-Fructose 6-phosphate => ADP + D-Fructose 1,6-bisphosphate + H+ | cytosol | 2.7.1.11 | WP_042733472.1 | -
Fructose-bisphosphate aldolase | D-Fructose 1,6-bisphosphate <=> Dihydroxyacetone phosphate + Glyceraldehyde 3-phosphate | cytosol | 4.1.2.13 | WP_042733562.1 | -
Triose-phosphate isomerase | Dihydroxyacetone phosphate <=> Glyceraldehyde 3-phosphate | cytosol | 5.3.1.1 | WP_042733444.1 or WP_042733463.1 | -
Glyceraldehyde-3-phosphate dehydrogenase | Glyceraldehyde 3-phosphate + NAD+ + Phosphate <=> 3-Phospho-D-glyceroyl phosphate + H+ + NADH | cytosol | 1.2.1.59 | WP_042733445.1 | -
Phosphoglycerate kinase | 3-Phospho-D-glycerate + ATP <=> 3-Phospho-D-glyceroyl phosphate + ADP | cytosol | 2.7.2.3 | WP_042733444.1 | -
Glucose-6-phosphate isomerase | D-Glucose 6-phosphate <=> D-Fructose 6-phosphate | cytosol | 5.3.1.9 | WP_042733405.1 | -
Glycine-cleavage complex | NAD+ + Dihydrolipolprotein => H+ + NADH + Lipoylprotein | cytosol | 1.8.1.4 | WP_042733292.1 or WP_042733353.1 | -
Phosphoglycerate mutase | D-Glycerate 2-phosphate <=> 3-Phospho-D-glycerate | cytosol | 5.4.2.12 | WP_042733461.1 | -

Subsystem: Glycolysis / Gluconeogenesis